MapMan bin: Photosynthesis > photophosphorylation > ATP synthase complex > membrane CF0 subcomplex > subunit b_
Species: Brassica rapa
Database: MapMan bin assignment (PLAZA 5.0)
Identifier: 1.1.9.1.3
Parent bin: Photosynthesis > photophosphorylation > ATP synthase complex > membrane CF0 subcomplex

Genes assigned to this bin (1):
- BraA01t00579Z
